One subsystem of Chlorella Ohadii GEM (fayazsoleymani/c_ohadii_GEM), a genome-scale metabolic model of Chlorella ohadii: 5 reactions and 7 genes.

1. GDP pyrophosphokinase;GDP diphosphokinase, EC 2.7.6.5
   GDP + ATP -> AMP + ppGpp  (cytoplasm)
   Genes: KAI7836975.1 or KAI7843416.1

2. guanosine-3',5'-bis(diphosphate) 3'-diphosphatase, EC 3.1.7.2
   H2O + ppGpp -> H+ + GDP + diphosphate  (chloroplast)
   Genes: KAI7843416.1

3. guanosine 3'-diphosphate 5'-triphosphate 3'-diphosphatase, EC 3.1.7.2
   pppGpp + H2O -> H+ + GTP + diphosphate  (chloroplast)
   Genes: KAI7843416.1

4. GTP pyrophosphokinase, EC 2.7.6.5
   GTP + ATP -> AMP + pppGpp  (cytoplasm)
   Genes: KAI7836975.1

5. GDP kinase, EC 2.7.4.6
   GDP + ATP -> GTP + ADP  (cytoplasm)
   Genes: (KAI7844367.1 and KAI7845218.1 and KAI7845554.1) or KAI7839914.1 or KAI7840054.1 Closed in the default model.

Subsystem: ppGpp metabolism